One subsystem of AGORA2 Faecalibacterium prausnitzii ERR1022484, a genome-scale metabolic model of Faecalibacterium prausnitzii ERR1022484, version 2.01: 7 reactions and 9 genes.

1. Alanine Racemase, EC 5.1.1.1
   L-alanine ⇌ D-alanine  (cytosol)
   Genes: ERR1022484.contigs.RAST.CDS.2000

2. D-alanine--D-alanine ligase (EC 6.3.2.4)
   2 D-alanine + ATP → ADP + D-Alanyl-D-alanine + proton + hydrogenphosphate  (cytosol)

3. Argininosuccinate Synthase, EC 6.3.4.5
   L-aspartate + ATP + L-citrulline → AMP + N(omega)-(L-Arginino)succinate + proton + Diphosphate  (cytosol)
   Genes: ERR1022484.contigs.RAST.CDS.1446 or ERR1022484.contigs.RAST.CDS.2726

4. Argininosuccinate Lyase, EC 4.3.2.1
   N(omega)-(L-Arginino)succinate ⇌ L-arginine + Fumarate  (cytosol)
   Genes: ERR1022484.contigs.RAST.CDS.2727

5. Asparagine Synthase (Glutamine-Hydrolysing), EC 6.3.5.4
   L-aspartate + ATP + L-glutamine + Water → AMP + L-asparagine + L-glutamate + proton + Diphosphate  (cytosol)
   Genes: ERR1022484.contigs.RAST.CDS.754

6. Aspartate Transaminase, EC 2.6.1.1
   2-Oxoglutarate + L-aspartate ⇌ L-glutamate + Oxaloacetate  (cytosol)
   Genes: ERR1022484.contigs.RAST.CDS.1144 or ERR1022484.contigs.RAST.CDS.2618 or ERR1022484.contigs.RAST.CDS.646

7. asparagine synthetase, EC 6.3.1.1
   L-aspartate + ATP + Ammonium → AMP + L-asparagine + proton + Diphosphate  (cytosol)
   Genes: ERR1022484.contigs.RAST.CDS.2024

Genes: ERR1022484.contigs.RAST.CDS.2000, ERR1022484.contigs.RAST.CDS.2727, ERR1022484.contigs.RAST.CDS.1446, ERR1022484.contigs.RAST.CDS.2726, ERR1022484.contigs.RAST.CDS.754, ERR1022484.contigs.RAST.CDS.2024, ERR1022484.contigs.RAST.CDS.1144, ERR1022484.contigs.RAST.CDS.2618, ERR1022484.contigs.RAST.CDS.646

Subsystem: Alanine and aspartate metabolism